Lipopolysaccharide biosynthesis in Cellulomonas septica
Subsystem of 285080.3 (emmamglass/ProbioticsAndWomensHealth), a genome-scale metabolic model of Cellulomonas septica. It holds 5 reactions and 5 genes.
The model file names no subsystems; reactions are grouped by the subsystem or pathway that their identifiers have in BiGG, VMH, KEGG or MetaCyc, so a group may be only a fragment of its pathway.
The model names genes by KEGG entries, such as spiu:SPICUR_00625. These are probably homologs, not this organism's own genes.

1. Atp:(Kdo)-Lipid Iva 3-Deoxy-Alpha-D-Manno-Oct-2-Ulopyranose 4-Phosphotransferase, EC 2.7.1.166
   KDO-lipid IV(A) + ATP <=> 4-O-Phospho-alpha-Kdo-(2->6)-lipid IVA + ADP + H+  (cytosol)
   Genes: spiu:SPICUR_00625

2. LpxC deacetylase, EC 3.5.1.108
   UDP-3-O-(beta-hydroxymyristoyl)-N-acetylglucosamine + H2O <=> UDP-3-O-(beta-hydroxymyristoyl)-D-glucosamine + Acetate  (cytosol)
   Genes: ote:Oter_4016

3. Udp-2,3-Bis(3-Hydroxytetradecanoyl)Glucosamine:2,3-Bis-(3-Hydroxytetradecanoyl)-Alpha-D-Glucosaminyl-1-Phosphate 2,3-Bis(3-Hydroxytetradecanoyl)-Glucosaminyltransferase, EC 2.4.1.182
   UDP-2,3-bis(3-hydroxytetradecanoyl)glucosamine + Lipid X <=> Lipid A disaccharide + UDP  (cytosol)
   Genes: bacc:BRDCF_p905

4. Lipid-A 4'-Kinase, EC 2.7.1.130
   Lipid A disaccharide + ATP <=> Lipid IV(A) + ADP + H+  (cytosol)
   Genes: vei:Veis_4893

5. LAUROYLACYLTRAN-RXN, EC 2.3.1.-, 2.3.1.241
   kdo2-lipid iva + Dodecanoyl-ACP <=> Lauroyl-KDO2-lipid IV(A) + ACP  (cytosol)
   Genes: plh:VT85_17845

Genes: vei:Veis_4893, spiu:SPICUR_00625, ote:Oter_4016, bacc:BRDCF_p905, plh:VT85_17845